A KEGG organism pathway
Organism: Thermoanaerobacterium sp. RBIITD (Prokaryotes > Bacteria > Clostridia > Thermoanaerobacterium)
Genes are placed on KEGG's reference pathway by orthology. The organism may not use every step.
Only part of this genome's gene assignments is listed here.

Reactions
* Sulfate => Adenylyl sulfate. ATP + Sulfate <=> Diphosphate + Adenylyl sulfate (R00529, EC 2.7.7.4). Catalysed by sulfate adenylyltransferase subunit 2: SAMN05660242_2472.

Name of this pathway: Monobactam biosynthesis - Thermoanaerobacterium sp. RBIITD
KEGG pathway thed00261
Class: Metabolism > Biosynthesis of other secondary metabolites
